# Cyanoamino acid metabolism - Halosquirtibacter xylanolyticus
KEGG pathway hxy00460
Organism: Halosquirtibacter xylanolyticus (Prokaryotes > Bacteria > Bacteroidota > Halosquirtibacter)
The steps and any description are KEGG's general ones. This genome's genes are matched to them by orthology.
Only part of this genome's gene assignments is listed here.
Class: Metabolism > Metabolism of other amino acids

Reactions:
* L-Aspartate => L-Asparagine. ATP + L-Aspartate + Ammonia <=> AMP + Diphosphate + L-Asparagine (R00483, EC 6.3.1.1). Catalysed by aspartate--ammonia ligase: asnA (K5X82_02285).
* Dhurrin => (S)-4-Hydroxymandelonitrile. Dhurrin + H2O <=> (S)-4-Hydroxymandelonitrile + beta-D-Glucose (R10035, EC 3.2.1.21). Catalysed by beta-glucosidase: K5X82_00345, K5X82_03810, K5X82_03995, K5X82_14860.
* Prunasin => Mandelonitrile. Prunasin + H2O <=> Mandelonitrile + D-Glucose (R02558, EC 3.2.1.21). Catalysed by beta-glucosidase: K5X82_00345, K5X82_03810, K5X82_03995, K5X82_14860.
* Amygdalin => Prunasin. Prunasin + D-Glucose <=> Amygdalin + H2O (R02985, EC 3.2.1.21). Catalysed by beta-glucosidase: K5X82_00345, K5X82_03810, K5X82_03995, K5X82_14860.
* Lotaustralin => (2R)-2-Hydroxy-2-methylbutanenitrile. Lotaustralin + H2O <=> (2R)-2-Hydroxy-2-methylbutanenitrile + beta-D-Glucose (R10039, EC 3.2.1.21). Catalysed by beta-glucosidase: K5X82_00345, K5X82_03810, K5X82_03995, K5X82_14860.
* Linamarin => Acetone cyanohydrin. Linamarin + H2O <=> Acetone cyanohydrin + beta-D-Glucose (R10040, EC 3.2.1.21). Catalysed by beta-glucosidase: K5X82_00345, K5X82_03810, K5X82_03995, K5X82_14860.
